Ethylene biosynthesis and signaling

Organism: Vitis vinifera
Source: Plant Reactome R-VVN-5225808

Inferred computationally, by protein orthology, from the curated rice pathway; names of forms and residue numbers follow that pathway's proteins.

Parent pathway: Hormone signaling, transport, and metabolism
Child pathways:
- Ethylene biosynthesis from methionine
- Ethylene mediated signaling

Genes (sub-pathways included) (16): Vitvi02g01780, Vitvi05g00242, Vitvi05g00684, Vitvi07g02247, Vitvi07g03132, Vitvi10g04049, Vitvi11g00212, Vitvi12g00445, Vitvi14g00547, Vitvi15g01093, Vitvi15g01202, Vitvi15g01203, Vitvi15g01204, Vitvi15g01206, Vitvi16g00349, Vitvi18g00609